Organism: Thermovibrio ammonificans HB-1. Proteins placed by automatic annotation (unreviewed entries).

Sub-pathway: S-methyl-5-thio-alpha-D-ribose 1-phosphate from S-methyl-5'-thioadenosine (phosphorylase route)
Step 1 of 1: S-methyl-5'-thioadenosine phosphorylase (EC 2.4.2.28). Genes: mtnP (Theam_0073, E8T342)
  S-methyl-5'-thioadenosine + phosphate = 5-(methylsulfanyl)-alpha-D-ribose 1-phosphate + adenine [RHEA:11852]

Sub-pathway: L-methionine from S-methyl-5-thio-alpha-D-ribose 1-phosphate
Step 1 of 6: S-methyl-5-thioribose-1-phosphate isomerase (EC 5.3.1.23). Genes: mtnA (Theam_1517, E8T4M0)
  5-(methylsulfanyl)-alpha-D-ribose 1-phosphate = 5-(methylsulfanyl)-D-ribulose 1-phosphate [RHEA:19989]

Pathway: L-methionine biosynthesis via salvage pathway (amino-acid biosynthesis) in Thermovibrio ammonificans HB-1.
